Subunit: ABTB2
Organism: Homo sapiens

Predicted complexes listed under this subunit:
- ABTB3, ABTB2 [hu.MAP3]